Glutathione biosynthesis in Cercocebus atys

Class: Sulfur metabolism. Proteins placed by automatic annotation (unreviewed entries).

Sub-pathway: glutathione from L-cysteine and L-glutamate
Step 1 of 2: glutamate--cysteine ligase (EC 6.3.2.2). Genes: ENSCATG00000033054.1 (A0A2K5LZT2)
  L-cysteine + L-glutamate + ATP = gamma-L-glutamyl-L-cysteine + ADP + phosphate + H(+) [RHEA:13285]
Step 2 of 2: glutathione synthase (EC 6.3.2.3). Genes: ENSCATG00000039520.1 (A0A2K5N671)
  gamma-L-glutamyl-L-cysteine + glycine + ATP = glutathione + ADP + phosphate + H(+) [RHEA:13557]

Not placed at a step:
Other members. Genes: ENSCATG00000044922.1 (A0A2K5P5D9)
